Pathway: Valine, leucine and isoleucine biosynthesis - Acinonyx jubatus (cheetah)
KEGG pathway aju00290
Organism: Acinonyx jubatus (cheetah) (Eukaryotes > Animals > Mammals > Carnivora)
Genes are placed on KEGG's reference pathway by orthology. The organism may not use every step.
Class: Metabolism > Amino acid metabolism

Reactions:
3-Methyl-2-oxobutanoic acid => L-Valine. L-Valine + 2-Oxoglutarate <=> 3-Methyl-2-oxobutanoic acid + L-Glutamate (R01214, EC 2.6.1.42). Catalysed by branched-chain amino acid aminotransferase: BCAT1 (106968775), BCAT2 (106988661).
(S)-3-Methyl-2-oxopentanoic acid => L-Isoleucine. L-Isoleucine + 2-Oxoglutarate <=> (S)-3-Methyl-2-oxopentanoic acid + L-Glutamate (R02199, EC 2.6.1.42). Catalysed by branched-chain amino acid aminotransferase: BCAT1, BCAT2.
L-Threonine => 2-Oxobutanoate. L-Threonine <=> 2-Oxobutanoate + Ammonia (R00996, EC 4.3.1.19). Catalysed by L-serine/L-threonine ammonia-lyase: SDS (106982073), SDSL (106982100).
L-Leucine <=> 4-Methyl-2-oxopentanoate. L-Leucine + 2-Oxoglutarate <=> 4-Methyl-2-oxopentanoate + L-Glutamate (R01090, EC 2.6.1.42). Catalysed by branched-chain amino acid aminotransferase: BCAT1, BCAT2.

Compounds on the reference map, across all species:
Pyruvate; Acetyl-CoA; 2-Oxobutanoate; L-Leucine; 3-Methyl-2-oxobutanoic acid; L-Valine; L-Threonine; 4-Methyl-2-oxopentanoate; L-Isoleucine; (S)-3-Methyl-2-oxopentanoic acid; 2-Methylmaleate; alpha-Isopropylmalate; (R)-2-Methylmalate; 2-Isopropylmaleate; 3-Hydroxy-3-methyl-2-oxobutanoic acid; (2S)-2-Isopropyl-3-oxosuccinate; (R)-2,3-Dihydroxy-3-methylbutanoate; (2R,3S)-3-Isopropylmalate; (S)-2-Aceto-2-hydroxybutanoate; (R)-2,3-Dihydroxy-3-methylpentanoate; (S)-2-Acetolactate; D-erythro-3-Methylmalate; (R)-3-Hydroxy-3-methyl-2-oxopentanoate

Related pathways:
Glycine, serine and threonine metabolism; Valine, leucine and isoleucine degradation; Pyruvate metabolism
